L-valine biosynthesis in Permianibacter aggregans

Class: Amino-acid biosynthesis. Proteins placed by automatic annotation (unreviewed entries).

Sub-pathway: L-valine from pyruvate
Step 1 of 4: acetolactate synthase (EC 2.2.1.6). Genes: EV696_11554 (A0A4R6UGU6)
  2 pyruvate + H(+) = (2S)-2-acetolactate + CO2 [RHEA:25249]
Step 2 of 4: ketol-acid reductoisomerase (NADP(+)) (EC 1.1.1.86); ketol-acid reductoisomerase [NAD(P)(+)] (EC 1.1.1.383). Genes: ilvC (EV696_11555, A0A4R6UGV6)
  (2R)-2,3-dihydroxy-3-methylbutanoate + NADP(+) = (2S)-2-acetolactate + NADPH + H(+) [RHEA:22068]
  (2R,3R)-2,3-dihydroxy-3-methylpentanoate + NADP(+) = (S)-2-ethyl-2-hydroxy-3-oxobutanoate + NADPH + H(+) [RHEA:13493]
Step 3 of 4: dihydroxy-acid dehydratase (EC 4.2.1.9). Genes: ilvD (EV696_11550, A0A4R6UIY9)
  (2R)-2,3-dihydroxy-3-methylbutanoate = 3-methyl-2-oxobutanoate + H2O [RHEA:24809]
  (2R,3R)-2,3-dihydroxy-3-methylpentanoate = (S)-3-methyl-2-oxopentanoate + H2O [RHEA:27694]
Step 4 of 4: branched-chain-amino-acid transaminase (EC 2.6.1.42). Genes: ilvE (EV696_11551, A0A4V3D707)
  L-leucine + 2-oxoglutarate = 4-methyl-2-oxopentanoate + L-glutamate [RHEA:18321]
  L-isoleucine + 2-oxoglutarate = (S)-3-methyl-2-oxopentanoate + L-glutamate [RHEA:24801]
  L-valine + 2-oxoglutarate = 3-methyl-2-oxobutanoate + L-glutamate [RHEA:24813]
